Ligand: K4CB39
Organism: Solanum lycopersicum

Receptors in cell-cell communication lists:
- CURL3 (Brassinosteroid LRR receptor kinase): listed by PlantPhoneDB; from orthologs
- LOC101264237: listed by PlantPhoneDB; from orthologs